A KEGG organism pathway
Organism: Pseudonaja textilis (eastern brown snake) (Eukaryotes > Animals > Reptiles > Squamata)
The steps and any description are KEGG's general ones. This genome's genes are matched to them by orthology.

[Genes]
- GET3 (113433630): arsenite/tail-anchored protein-transporting ATPase [K01551; EC 7.3.2.7, 7.3.-.-]
- SRP14 (113442625): signal recognition particle subunit SRP14 [K03104]
- SRP19 (113449041): signal recognition particle subunit SRP19 [K03105]
- SRP54 (113443087): signal recognition particle subunit SRP54 [K03106; EC 3.6.5.4]
- SRP68 (113437165): signal recognition particle subunit SRP68 [K03107]
- SRP72 (113444141): signal recognition particle subunit SRP72 [K03108]
- SRP9 (113433228): signal recognition particle subunit SRP9 [K03109]
- OXA1L (113448726): YidC/Oxa1 family membrane protein insertase [K03217]
- SEC61G (113437358): protein transport protein SEC61 subunit gamma and related proteins [K07342]
- SEC61B (113437398): protein transport protein SEC61 subunit beta [K09481]
- HSPA5 (113443990): endoplasmic reticulum chaperone BiP [K09490; EC 5.6.1.10]
- SEC63 (113455344): translocation protein SEC63 [K09540]
- IMMP1L (113439964): mitochondrial inner membrane protease subunit 1 [K09647; EC 3.4.21.-]
- IMMP2L (113444408): mitochondrial inner membrane protease subunit 2 [K09648; EC 3.4.21.-]
- SEC61A2 (113436382): protein transport protein SEC61 subunit alpha [K10956]
- SEC61A1 (113451938): protein transport protein SEC61 subunit alpha [K10956]
- SRPRB (113436793): signal recognition particle receptor subunit beta [K12272]
- SEC62 (113439784): translocation protein SEC62 [K12275]
- SPCS1 (113453385): signal peptidase complex subunit 1 [K12946; EC 3.4.-.-]
- SPCS3 (113435709): signal peptidase complex subunit 3 [K12948; EC 3.4.-.-]
- SEC11A (113442415): signal peptidase I [K13280; EC 3.4.21.89]
- SEC11C (113445997): signal peptidase I [K13280; EC 3.4.21.89]
- SRPRA (113441943): signal recognition particle receptor subunit alpha [K13431]
- SGTA (113451176): small glutamine-rich tetratricopeptide repeat-containing protein alpha [K16365]
- GET1 (113436231): tail-anchored protein insertion receptor [K22384]
- UBL4A (113443311): ubiquitin-like protein 4 [K23388]
- BAG6 (113449074): large proline-rich protein BAG6 [K23390]

The pathway described above: Protein export - Pseudonaja textilis (eastern brown snake)
KEGG pathway ptex03060
Class: Genetic Information Processing > Folding, sorting and degradation
